Pathway: beta-Alanine metabolism - Sneathiella marina
KEGG pathway snea00410
Organism: Sneathiella marina (Prokaryotes > Bacteria > Alphaproteobacteria > Sneathiella)
The steps and any description are KEGG's general ones. This genome's genes are matched to them by orthology.
Class: Metabolism > Metabolism of other amino acids

Pyrimidine degradation, uracil => beta-alanine, thymine => 3-aminoisobutanoate (module M00046, complete in this genome)
1) Uracil <=> 5,6-Dihydrouracil. 5,6-Dihydrouracil + NAD+ <=> Uracil + NADH + H+ (R00977, EC 1.3.1.1). Catalysed by dihydropyrimidine dehydrogenase (NAD+) subunit PreT: NBZ79_09515; dihydropyrimidine dehydrogenase (NAD+) subunit PreA: preA (NBZ79_09520).
2) 5,6-Dihydrouracil <=> 3-Ureidopropionate. 5,6-Dihydrouracil + H2O <=> 3-Ureidopropionate (R02269, EC 3.5.2.2). Catalysed by dihydropyrimidinase: hydA (NBZ79_09560).
3) 3-Ureidopropionate <=> beta-Alanine. 3-Ureidopropionate + H2O <=> beta-Alanine + CO2 + Ammonia (R00905, EC 3.5.1.6). Catalysed by beta-ureidopropionase: NBZ79_09565; beta-ureidopropionase / N-carbamoyl-L-amino-acid hydrolase: NBZ79_09525, NBZ79_17755.
4) New starting compound: Thymine => (R)-5,6-Dihydrothymine. (R)-5,6-Dihydrothymine + NAD+ <=> Thymine + NADH + H+ (R11026, EC 1.3.1.1). Catalysed by dihydropyrimidine dehydrogenase (NAD+) subunit PreT: NBZ79_09515; dihydropyrimidine dehydrogenase (NAD+) subunit PreA: preA.
5) (R)-5,6-Dihydrothymine => (R)-3-Ureidoisobutyrate. (R)-5,6-Dihydrothymine + H2O <=> (R)-3-Ureidoisobutyrate (R03055, EC 3.5.2.2). Catalysed by dihydropyrimidinase: hydA.
6) (R)-3-Ureidoisobutyrate => (R)-3-Amino-2-methylpropanoate. (R)-3-Ureidoisobutyrate + H2O <=> (R)-3-Amino-2-methylpropanoate + CO2 + Ammonia (R04666, EC 3.5.1.6). Catalysed by beta-ureidopropionase: NBZ79_09565; beta-ureidopropionase / N-carbamoyl-L-amino-acid hydrolase: NBZ79_09525, NBZ79_17755.

Further reactions
- Propanoyl-CoA <=> Propenoyl-CoA. Electron-transferring flavoprotein + Propanoyl-CoA <=> Reduced electron-transferring flavoprotein + Propenoyl-CoA (R04432, EC 1.3.8.1). Catalysed by butyryl-CoA dehydrogenase: NBZ79_13640.
- Propenoyl-CoA <=> 3-Hydroxypropionyl-CoA. 3-Hydroxypropionyl-CoA <=> Propenoyl-CoA + H2O (R03045, EC 4.2.1.17). Catalysed by enoyl-CoA hydratase: NBZ79_19530.
- 3-Oxopropanoate => Acetyl-CoA. 3-Oxopropanoate + CoA + NAD+ <=> Acetyl-CoA + CO2 + NADH + H+ (R00705, EC 1.2.1.18, 1.2.1.27). Catalysed by malonate-semialdehyde dehydrogenase (acetylating) / methylmalonate-semialdehyde dehydrogenase: NBZ79_15325.
- 3-Oxopropanoate => Acetyl-CoA. 3-Oxopropanoate + CoA + NADP+ <=> Acetyl-CoA + CO2 + NADPH + H+ (R00706, EC 1.2.1.18). Catalysed by malonate-semialdehyde dehydrogenase (acetylating) / methylmalonate-semialdehyde dehydrogenase: NBZ79_15325.
- beta-Alanine <=> 3-Oxopropanoate. beta-Alanine + 2-Oxoglutarate <=> 3-Oxopropanoate + L-Glutamate (R00908, EC 2.6.1.19). Catalysed by 4-aminobutyrate aminotransferase: NBZ79_01225, NBZ79_17760.
- L-Aspartate => beta-Alanine. L-Aspartate <=> beta-Alanine + CO2 (R00489, EC 4.1.1.15). Catalysed by glutamate decarboxylase: NBZ79_02655.
- Malonyl-CoA => Acetyl-CoA. Malonyl-CoA <=> Acetyl-CoA + CO2 (R00233, EC 4.1.1.9). Catalysed by malonyl-CoA decarboxylase: NBZ79_08915.
- 3-Aminopropanal => beta-Alanine. 3-Aminopropanal + NAD+ + H2O <=> beta-Alanine + NADH + H+ (R00904, EC 1.2.1.3). Catalysed by aldehyde dehydrogenase (NAD+): NBZ79_04980, NBZ79_17440.
- 4-Aminobutyraldehyde => 4-Aminobutanoate. 4-Aminobutyraldehyde + NAD+ + H2O <=> 4-Aminobutanoate + NADH + H+ (R02549, EC 1.2.1.3). Catalysed by aldehyde dehydrogenase (NAD+): NBZ79_04980, NBZ79_17440.
- 1,3-Diaminopropane => 3-Aminopropanal. 1,3-Diaminopropane + Oxygen + H2O <=> 3-Aminopropanal + Ammonia + Hydrogen peroxide (R03139, EC 1.4.3.21). Catalysed by primary-amine oxidase: NBZ79_03110.

Modules complete in this genome
- Pyrimidine degradation, uracil => beta-alanine, thymine => 3-aminoisobutanoate (M00046)
